Phenylacetate degradation in Amycolatopsis acidicola

Class: Aromatic compound metabolism. Proteins placed by automatic annotation (unreviewed entries).

Member: phenylacetate--CoA ligase (EC 6.2.1.30). Genes: paaF (FPZ12_031455, A0A5N0UVY4)
  2-phenylacetate + ATP + CoA = phenylacetyl-CoA + AMP + diphosphate [RHEA:20956]
